Pathway: Citrate cycle (TCA cycle) - Novosphingobium decolorationis
KEGG pathway ndr00020
Organism: Novosphingobium decolorationis (Prokaryotes > Bacteria > Alphaproteobacteria > Novosphingobium)
Genes are placed on KEGG's reference pathway by orthology. The organism may not use every step.
Class: Metabolism > Carbohydrate metabolism

The citrate cycle (TCA cycle, Krebs cycle) is an important aerobic pathway for the final steps of the oxidation of carbohydrates and fatty acids. The cycle starts with acetyl-CoA, the activated form of acetate, derived from glycolysis and pyruvate oxidation for carbohydrates and from beta oxidation of fatty acids. The two-carbon acetyl group in acetyl-CoA is transferred to the four-carbon compound of oxaloacetate to form the six-carbon compound of citrate. In a series of reactions two carbons in citrate are oxidized to CO2 and the reaction pathway supplies NADH for use in the oxidative phosphorylation and other metabolic processes. The pathway also supplies important precursor metabolites including 2-oxoglutarate. At the end of the cycle the remaining four-carbon part is transformed back to oxaloacetate. According to the genome sequence data, many organisms seem to lack genes for the full cycle, but contain genes for specific segments.

Citrate cycle (TCA cycle, Krebs cycle) (module M00009, complete in this genome)
1. Acetyl-CoA + Oxaloacetate <=> Citrate. Citrate + CoA <=> Acetyl-CoA + H2O + Oxaloacetate (R00351, EC 2.3.3.1). Catalysed by citrate synthase: HT578_02855.
2. Citrate <=> Isocitrate. Citrate <=> cis-Aconitate + H2O (R01325, EC 4.2.1.3). Catalysed by aconitate hydratase: acnA (HT578_16015). Then: Isocitrate <=> cis-Aconitate + H2O (R01900, EC 4.2.1.3). Catalysed by aconitate hydratase: acnA. Alternatively: Citrate <=> Isocitrate (R01324, EC 4.2.1.3). Catalysed by aconitate hydratase: acnA.
3. Isocitrate => 2-Oxoglutarate. Isocitrate + NADP+ <=> Oxalosuccinate + NADPH + H+ (R01899, EC 1.1.1.42). Catalysed by isocitrate dehydrogenase: HT578_21075. Then: Oxalosuccinate <=> 2-Oxoglutarate + CO2 (R00268, EC 1.1.1.42). Catalysed by isocitrate dehydrogenase: HT578_21075. Alternatively: Isocitrate + NADP+ <=> 2-Oxoglutarate + CO2 + NADPH + H+ (R00267, EC 1.1.1.42). Catalysed by isocitrate dehydrogenase: HT578_21075.
4. 2-Oxoglutarate + Enzyme N6-(lipoyl)lysine => [Dihydrolipoyllysine-residue succinyltransferase] S-succinyldihydrolipoyllysine. 2-Oxoglutarate + Thiamin diphosphate <=> 3-Carboxy-1-hydroxypropyl-ThPP + CO2 (R00621, EC 1.2.4.2). Catalysed by 2-oxoglutarate dehydrogenase E1 component: HT578_19435. Then: 3-Carboxy-1-hydroxypropyl-ThPP + Enzyme N6-(lipoyl)lysine <=> [Dihydrolipoyllysine-residue succinyltransferase] S-succinyldihydrolipoyllysine + Thiamin diphosphate (R03316, EC 1.2.4.2). Catalysed by 2-oxoglutarate dehydrogenase E1 component: HT578_19435. Alternatively: 2-Oxoglutarate + Enzyme N6-(lipoyl)lysine <=> [Dihydrolipoyllysine-residue succinyltransferase] S-succinyldihydrolipoyllysine + CO2 (R01700, EC 1.2.4.2). Catalysed by 2-oxoglutarate dehydrogenase E1 component: HT578_19435.
5. [Dihydrolipoyllysine-residue succinyltransferase] S-succinyldihydrolipoyllysine <=> Succinyl-CoA + Enzyme N6-(dihydrolipoyl)lysine. Succinyl-CoA + Enzyme N6-(dihydrolipoyl)lysine <=> CoA + [Dihydrolipoyllysine-residue succinyltransferase] S-succinyldihydrolipoyllysine (R02570, EC 2.3.1.61). Catalysed by 2-oxoglutarate dehydrogenase E2 component (dihydrolipoamide succinyltransferase): odhB (HT578_19430).
6. Enzyme N6-(dihydrolipoyl)lysine <=> Enzyme N6-(lipoyl)lysine. Enzyme N6-(dihydrolipoyl)lysine + NAD+ <=> Enzyme N6-(lipoyl)lysine + NADH + H+ (R07618, EC 1.8.1.4). Catalysed by dihydrolipoyl dehydrogenase: lpdA (HT578_01630), HT578_14770, lpdA (HT578_19425).
7. Succinyl-CoA <=> Succinate. ATP + Succinate + CoA <=> ADP + Orthophosphate + Succinyl-CoA (R00405, EC 6.2.1.5). Catalysed by succinyl-CoA synthetase alpha subunit: sucD (HT578_19440); succinyl-CoA synthetase beta subunit: sucC (HT578_12510). Alternatively: Succinyl-CoA + Acetate <=> Acetyl-CoA + Succinate (R10343, EC 2.8.3.18). Catalysed by succinyl-CoA:acetate CoA-transferase: HT578_18310.
8. Succinate <=> Fumarate. Quinone + Succinate <=> Hydroquinone + Fumarate (R02164, EC 1.3.5.1). Catalysed by succinate dehydrogenase flavoprotein subunit: HT578_20925; succinate dehydrogenase iron-sulfur subunit: HT578_00795; succinate dehydrogenase cytochrome b subunit: sdhC (HT578_20915); succinate dehydrogenase membrane anchor subunit: sdhD (HT578_20920).
9. Fumarate <=> (S)-Malate. (S)-Malate <=> Fumarate + H2O (R01082, EC 4.2.1.2). Catalysed by fumarate hydratase, class I: HT578_12955; fumarate hydratase, class II: fumC (HT578_08000).
10. (S)-Malate => Oxaloacetate. (S)-Malate + NAD+ <=> Oxaloacetate + NADH + H+ (R00342, EC 1.1.1.37). Catalysed by malate dehydrogenase: mdh (HT578_19445). Alternatively: (S)-Malate + Quinone <=> Oxaloacetate + Hydroquinone (R00361, EC 1.1.5.4). Catalysed by malate dehydrogenase (quinone): mqo (HT578_14440).

Pyruvate oxidation, pyruvate => acetyl-CoA (module M00307, complete in this genome)
1. Pyruvate + Thiamin diphosphate => 2-(alpha-Hydroxyethyl)thiamine diphosphate. Pyruvate + Thiamin diphosphate <=> 2-(alpha-Hydroxyethyl)thiamine diphosphate + CO2 (R00014, EC 1.2.4.1). Catalysed by pyruvate dehydrogenase E1 component subunit alpha: pdhA (HT578_02340); pyruvate dehydrogenase E1 component subunit beta: HT578_02335.
2. 2-(alpha-Hydroxyethyl)thiamine diphosphate + Enzyme N6-(lipoyl)lysine <=> [Dihydrolipoyllysine-residue acetyltransferase] S-acetyldihydrolipoyllysine + Thiamin diphosphate (R03270, EC 1.2.4.1). Catalysed by pyruvate dehydrogenase E1 component subunit alpha: pdhA; pyruvate dehydrogenase E1 component subunit beta: HT578_02335.
3. [Dihydrolipoyllysine-residue acetyltransferase] S-acetyldihydrolipoyllysine <=> Acetyl-CoA + Enzyme N6-(dihydrolipoyl)lysine. Acetyl-CoA + Enzyme N6-(dihydrolipoyl)lysine <=> CoA + [Dihydrolipoyllysine-residue acetyltransferase] S-acetyldihydrolipoyllysine (R02569, EC 2.3.1.12). Catalysed by pyruvate dehydrogenase E2 component (dihydrolipoyllysine-residue acetyltransferase): HT578_01615.
  Alternative to steps 1-3: Pyruvate => Acetyl-CoA. Pyruvate + CoA + NAD+ <=> Acetyl-CoA + CO2 + NADH + H+ (R00209, EC 1.2.1.104). Catalysed by pyruvate dehydrogenase E1 component subunit alpha: pdhA; pyruvate dehydrogenase E1 component subunit beta: HT578_02335; dihydrolipoyl dehydrogenase: lpdA, HT578_14770; pyruvate dehydrogenase E2 component (dihydrolipoyllysine-residue acetyltransferase): HT578_01615.
4. Enzyme N6-(dihydrolipoyl)lysine <=> Enzyme N6-(lipoyl)lysine. Reaction R07618 (lpdA, HT578_14770), as in step 6 of module M00009.

Further reactions
  Oxaloacetate => Phosphoenolpyruvate. ATP + Oxaloacetate <=> ADP + Phosphoenolpyruvate + CO2 (R00341, EC 4.1.1.49). Catalysed by phosphoenolpyruvate carboxykinase (ATP): HT578_03440.

Compounds on the reference map, across all species
Pyruvate; Acetyl-CoA; 2-Oxoglutarate; Oxaloacetate; Succinate; Thiamin diphosphate; Phosphoenolpyruvate; Succinyl-CoA; Fumarate; (S)-Malate; Citrate; Isocitrate; cis-Aconitate; 2-(alpha-Hydroxyethyl)thiamine diphosphate; Oxalosuccinate; 3-Carboxy-1-hydroxypropyl-ThPP; Enzyme N6-(lipoyl)lysine; Enzyme N6-(dihydrolipoyl)lysine; [Dihydrolipoyllysine-residue succinyltransferase] S-succinyldihydrolipoyllysine; [Dihydrolipoyllysine-residue acetyltransferase] S-acetyldihydrolipoyllysine

Modules complete in this genome
  Citrate cycle, first carbon oxidation, oxaloacetate => 2-oxoglutarate (M00010)
  Citrate cycle, second carbon oxidation, 2-oxoglutarate => oxaloacetate (M00011)
  Gluconeogenesis, oxaloacetate => fructose-6P (M00003)
  Citrate cycle (TCA cycle, Krebs cycle) (M00009)
  Pyruvate oxidation, pyruvate => acetyl-CoA (M00307)

Related pathways
  Glycolysis / Gluconeogenesis; Ascorbate and aldarate metabolism; Fatty acid biosynthesis; Fatty acid degradation; Oxidative phosphorylation; Arginine biosynthesis; Alanine, aspartate and glutamate metabolism; Valine, leucine and isoleucine degradation; Tyrosine metabolism; D-Amino acid metabolism; Glyoxylate and dicarboxylate metabolism
